Nitrotoluene degradation - Nocardiopsis alba
KEGG pathway nal00633
Organism: Nocardiopsis alba (Prokaryotes > Bacteria > Actinomycetota > Nocardiopsis)
Projected from a reference pathway through KEGG orthologs, so not all of it need apply to this organism.
Only part of this genome's gene assignments is listed here.
Class: Metabolism > Xenobiotics biodegradation and metabolism

## Reactions
- Trinitrotoluene => 4-Hydroxylamino-2,6-dinitrotoluene. Trinitrotoluene + 2 NADPH + 2 H+ <=> 4-Hydroxylamino-2,6-dinitrotoluene + 2 NADP+ + H2O (R08014, EC 1.-.-.-). Catalysed by N-ethylmaleimide reductase: B005_2025.
- Trinitrotoluene => 4-Hydroxylamino-2,6-dinitrotoluene. Trinitrotoluene + 2 NADH + 2 H+ <=> 4-Hydroxylamino-2,6-dinitrotoluene + 2 NAD+ + H2O (R08017, EC 1.-.-.-). Catalysed by N-ethylmaleimide reductase: B005_2025.
- Trinitrotoluene => 2-Hydroxylamino-4,6-dinitrotoluene. Trinitrotoluene + 2 NADH + 2 H+ <=> 2-Hydroxylamino-4,6-dinitrotoluene + 2 NAD+ + H2O (R08042, EC 1.-.-.-). Catalysed by N-ethylmaleimide reductase: B005_2025.
